One subsystem of 16bestgem Fistulifera solaris, a genome-scale metabolic model of Fistulifera solaris: 5 reactions and 48 genes.

1. fatty-acyl-ACP hydrolase
   a stearoyl-[acp] + H2O → stearate + a soluble [acyl-carrier protein] + H+  (cytosol)
   Genes: FisN_19Lh184 and FisN_19Hh184

2. fatty-acid--CoA ligase (octadecanoate)
   stearate + CoA + ATP → stearoyl-CoA + AMP + diphosphate  (cytosol)
   Genes: (FisN_9Hh201 and FisN_9Lh201) or (FisN_14Hh316 and FisN_14Lh316) or (FisN_6Lh368 and FisN_6Hh368) or (FisN_6Lh119 and FisN_6Hh119) or (FisN_26Lh078 and FisN_26Hh078) or (FisN_5Hh080 and FisN_5Lh080) or (FisN_9Lh213 and FisN_9Hh213) or (FisN_2Lh426 and FisN_2Hh426) or (FisN_33Lh039 and FisN_33Hh039) or (FisN_6Lh119 and FisN_2Lh426 and FisN_6Hh119 and FisN_2Hh426) or (FisN_5Lh284 and FisN_5Hh284)

3. 3-oxo-stearoyl-[acyl-carrier protein] synthase
   a palmitoyl-[acp] + a malonyl-[acp] + H+ → a 3-oxooctadecanoyl-[acp] + CO2 + a soluble [acyl-carrier protein]  (cytosol)
   Genes: (FisN_21Lh055 and FisN_21Hh055) or (FisN_17Lh241 and FisN_17Hh241) or (FisN_2Lh489 and FisN_2Hh489)

4. 3-oxo-stearoyl-[acyl-carrier protein] reductase
   H+ + a 3-oxooctadecanoyl-[acp] + NADPH → a (3R)-3-hydroxyoctadecanoyl-[acp] + NADP+  (cytosol)
   Genes: (FisN_15Lh099 and FisN_15Hh099) or (FisN_5Hh186 and FisN_5Lh186) or (FisN_14Hh092 and FisN_14Lh092) or (FisN_13Hh232 and FisN_22Lh078 and FisN_13Lh232 and FisN_22Lh131 and FisN_22Hh131 and FisN_1Lh703 and FisN_1Hh703 and FisN_22Hh078) or (FisN_16Lh200 and FisN_16Hh200) or (FisN_25Hh091 and FisN_25Lh091)

5. 3-hydroxystearoyl-[acyl-carrier protein] dehydratase
   a (3R)-3-hydroxyoctadecanoyl-[acp] → a (2E)-octadec-2-enoyl-[acp] + H2O  (cytosol)
   Genes: FisN_2Hh227 and FisN_2Lh227

Subsystem: stearate biosynthesis II (bacteria and plants)